Organism: Anolis carolinensis. Proteins placed by automatic annotation (unreviewed entries).

Member: galactosylceramidase (EC 3.2.1.46); glucosylceramidase (EC 3.2.1.45). Genes: ENSACAG00000010101.3 (H9GG14)
  cholesteryl 3-beta-D-glucoside + H2O = cholesterol + D-glucose [RHEA:11956]
  a beta-D-galactosyl-(1<->1')-N-acylsphing-4-enine + H2O = D-galactose + an N-acylsphing-4-enine [RHEA:14297]
  a beta-D-glucosyl-(1<->1')-N-acylsphing-4-enine + cholesterol = cholesteryl 3-beta-D-glucoside + an N-acylsphing-4-enine [RHEA:58264]
  a beta-D-galactosyl-(1<->1')-N-acylsphing-4-enine + cholesterol = cholesteryl 3-beta-D-galactoside + an N-acylsphing-4-enine [RHEA:70235]
  a beta-D-glucosyl-(1<->1')-N-acylsphing-4-enine + H2O = an N-acylsphing-4-enine + D-glucose [RHEA:13269]
  beta-D-glucosyl-N-(9Z-octadecenoyl)-sphing-4E-enine + cholesterol = N-(9Z-octadecenoyl)-sphing-4-enine + cholesteryl 3-beta-D-glucoside [RHEA:58324]
  1-(beta-D-galactosyl)-N-dodecanoylsphing-4-enine + cholesterol = cholesteryl 3-beta-D-galactoside + N-dodecanoylsphing-4-enine [RHEA:70255]
  beta-D-glucosyl-(1<->1)-N-octadecanoylsphing-4-enine + cholesterol = cholesteryl 3-beta-D-glucoside + N-octadecanoylsphing-4-enine [RHEA:70311]
  beta-D-xylosyl-(1<->1')-N-(9Z-octadecenoyl)-sphing-4-enine + cholesterol = cholesteryl 3-beta-D-xyloside + N-(9Z-octadecenoyl)-sphing-4-enine [RHEA:70251]
  a beta-D-xylosyl-(1<->1')-N-acylsphing-4-enine + cholesterol = cholesteryl 3-beta-D-xyloside + an N-acylsphing-4-enine [RHEA:70239]
  beta-D-glucosyl-N-dodecanoylsphing-4-enine + cholesterol = N-dodecanoylsphing-4-enine + cholesteryl 3-beta-D-glucoside [RHEA:70307]
  beta-D-glucosyl-N-octanoylsphing-4E-enine + cholesterol = N-octanoylsphing-4-enine + cholesteryl 3-beta-D-glucoside [RHEA:70303]
  beta-D-glucosyl-(1<->1')-N-(15Z-tetracosenoyl)-sphing-4-enine + cholesterol = N-(15Z-tetracosenoyl)-sphing-4-enine + cholesteryl 3-beta-D-glucoside [RHEA:70315]
Member: glucosylceramidase (EC 3.2.1.45); galactosylceramidase (EC 3.2.1.46). Genes: ENSACAG00000002238.3 (H9G623)
  a beta-D-glucosyl-(1<->1')-N-acylsphing-4-enine + H2O = an N-acylsphing-4-enine + D-glucose [RHEA:13269]
  a beta-D-galactosyl-(1<->1')-N-acylsphing-4-enine + H2O = D-galactose + an N-acylsphing-4-enine [RHEA:14297]
  cholesteryl 3-beta-D-glucoside + H2O = cholesterol + D-glucose [RHEA:11956]
  1-(beta-D-galactosyl)-N-dodecanoylsphing-4-enine + cholesterol = cholesteryl 3-beta-D-galactoside + N-dodecanoylsphing-4-enine [RHEA:70255]
  a beta-D-glucosyl-(1<->1')-N-acylsphing-4-enine + cholesterol = cholesteryl 3-beta-D-glucoside + an N-acylsphing-4-enine [RHEA:58264]
  a beta-D-galactosyl-(1<->1')-N-acylsphing-4-enine + cholesterol = cholesteryl 3-beta-D-galactoside + an N-acylsphing-4-enine [RHEA:70235]
  beta-D-glucosyl-N-(9Z-octadecenoyl)-sphing-4E-enine + cholesterol = N-(9Z-octadecenoyl)-sphing-4-enine + cholesteryl 3-beta-D-glucoside [RHEA:58324]
  beta-D-glucosyl-N-octanoylsphing-4E-enine + cholesterol = N-octanoylsphing-4-enine + cholesteryl 3-beta-D-glucoside [RHEA:70303]
  beta-D-glucosyl-(1<->1')-N-(15Z-tetracosenoyl)-sphing-4-enine + cholesterol = N-(15Z-tetracosenoyl)-sphing-4-enine + cholesteryl 3-beta-D-glucoside [RHEA:70315]
  beta-D-glucosyl-N-dodecanoylsphing-4-enine + cholesterol = N-dodecanoylsphing-4-enine + cholesteryl 3-beta-D-glucoside [RHEA:70307]
  beta-D-xylosyl-(1<->1')-N-(9Z-octadecenoyl)-sphing-4-enine + cholesterol = cholesteryl 3-beta-D-xyloside + N-(9Z-octadecenoyl)-sphing-4-enine [RHEA:70251]
  beta-D-glucosyl-(1<->1)-N-octadecanoylsphing-4-enine + cholesterol = cholesteryl 3-beta-D-glucoside + N-octadecanoylsphing-4-enine [RHEA:70311]
  a beta-D-xylosyl-(1<->1')-N-acylsphing-4-enine + cholesterol = cholesteryl 3-beta-D-xyloside + an N-acylsphing-4-enine [RHEA:70239]
Member: adrenodoxin-NADP(+) reductase (EC 1.18.1.6). Genes: fdxr (G1KEM6)
  2 reduced [adrenodoxin] + NADP(+) + H(+) = 2 oxidized [adrenodoxin] + NADPH [RHEA:42312]
Member: galactosylceramidase (EC 3.2.1.46); glucosylceramidase (EC 3.2.1.45). Genes: ENSACAG00000010090.4 (H9GFZ7)
  a beta-D-glucosyl-(1<->1')-N-acylsphing-4-enine + cholesterol = cholesteryl 3-beta-D-glucoside + an N-acylsphing-4-enine [RHEA:58264]
  cholesteryl 3-beta-D-glucoside + H2O = cholesterol + D-glucose [RHEA:11956]
  a beta-D-galactosyl-(1<->1')-N-acylsphing-4-enine + H2O = D-galactose + an N-acylsphing-4-enine [RHEA:14297]
  beta-D-glucosyl-N-(9Z-octadecenoyl)-sphing-4E-enine + cholesterol = N-(9Z-octadecenoyl)-sphing-4-enine + cholesteryl 3-beta-D-glucoside [RHEA:58324]
  1-(beta-D-galactosyl)-N-dodecanoylsphing-4-enine + cholesterol = cholesteryl 3-beta-D-galactoside + N-dodecanoylsphing-4-enine [RHEA:70255]
  a beta-D-glucosyl-(1<->1')-N-acylsphing-4-enine + H2O = an N-acylsphing-4-enine + D-glucose [RHEA:13269]
  a beta-D-galactosyl-(1<->1')-N-acylsphing-4-enine + cholesterol = cholesteryl 3-beta-D-galactoside + an N-acylsphing-4-enine [RHEA:70235]
  a beta-D-xylosyl-(1<->1')-N-acylsphing-4-enine + cholesterol = cholesteryl 3-beta-D-xyloside + an N-acylsphing-4-enine [RHEA:70239]
  beta-D-glucosyl-N-octanoylsphing-4E-enine + cholesterol = N-octanoylsphing-4-enine + cholesteryl 3-beta-D-glucoside [RHEA:70303]
  beta-D-glucosyl-(1<->1')-N-(15Z-tetracosenoyl)-sphing-4-enine + cholesterol = N-(15Z-tetracosenoyl)-sphing-4-enine + cholesteryl 3-beta-D-glucoside [RHEA:70315]
  beta-D-glucosyl-(1<->1)-N-octadecanoylsphing-4-enine + cholesterol = cholesteryl 3-beta-D-glucoside + N-octadecanoylsphing-4-enine [RHEA:70311]
  beta-D-glucosyl-N-dodecanoylsphing-4-enine + cholesterol = N-dodecanoylsphing-4-enine + cholesteryl 3-beta-D-glucoside [RHEA:70307]
  beta-D-xylosyl-(1<->1')-N-(9Z-octadecenoyl)-sphing-4-enine + cholesterol = cholesteryl 3-beta-D-xyloside + N-(9Z-octadecenoyl)-sphing-4-enine [RHEA:70251]

Pathway: cholesterol metabolism (steroid metabolism) in Anolis carolinensis.
